Phosphatidylethanolamine biosynthesis in Toxostoma redivivum

Class: Phospholipid metabolism. Proteins placed by automatic annotation (unreviewed entries).

Other members. Genes: Pcyt2 (TOXRED_R00276, A0A7K5IXE4), Pisd (TOXRED_R09229, A0A7K5JGA3)
